CTP biosynthesis via de novo pathway in Agromyces binzhouensis

Class: Pyrimidine metabolism. Proteins placed by automatic annotation (unreviewed entries).

Sub-pathway: UDP from UMP (UMPK route)
Step 1 of 1: UMP kinase (EC 2.7.4.22). Genes: pyrH (ESO86_10150, A0A4Q2JJH4)
  UMP + ATP = UDP + ADP [RHEA:24400]

Sub-pathway: CTP from UDP
Step 2 of 2: CTP synthase (glutamine hydrolyzing) (EC 6.3.4.2). Genes: pyrG (ESO86_13135, A0A4Q2JIH6)
  UTP + L-glutamine + ATP + H2O = CTP + L-glutamate + ADP + phosphate + 2 H(+) [RHEA:26426]
  UTP + NH4(+) + ATP = CTP + ADP + phosphate + 2 H(+) [RHEA:16597]
  L-glutamine + H2O = L-glutamate + NH4(+) [RHEA:15889]
